One subsystem of EMBL GEMs Corynebacterium phocae M408 89 1, a genome-scale metabolic model of Corynebacterium phocae M408 89 1: 9 reactions and 10 genes.
The model file names no subsystems; reactions are grouped by the subsystem or pathway that their identifiers have in BiGG, VMH, KEGG or MetaCyc, so a group may be only a fragment of its pathway.

1. D-serine dehydrogenase
   Nicotinamide adenine dinucleotide phosphate + D-Serine ⇌ 2-Aminomalonate semialdehyde + H+ + Nicotinamide adenine dinucleotide phosphate - reduced  (cytosol)
   Genes: WP_075732267.1

2. L-serine dehydrogenase, EC 1.1.1.276
   Nicotinamide adenine dinucleotide phosphate + L-Serine ⇌ 2-Aminomalonate semialdehyde + H+ + Nicotinamide adenine dinucleotide phosphate - reduced  (cytosol)
   Genes: WP_075732267.1

3. Glycerate kinase, EC 2.7.1.31
   ATP + (R)-Glycerate → D-Glycerate 2-phosphate + ADP + H+  (cytosol)
   Genes: WP_075733584.1

4. Phosphoglycerate dehydrogenase, EC 1.1.1.95
   3-Phospho-D-glycerate + Nicotinamide adenine dinucleotide → 3-Phosphohydroxypyruvate + H+ + Nicotinamide adenine dinucleotide - reduced  (cytosol)
   Genes: WP_075733186.1 or WP_075734385.1

5. Phosphoserine transaminase, EC 2.6.1.52
   3-Phosphohydroxypyruvate + L-Glutamate → 2-Oxoglutarate + O-Phospho-L-serine  (cytosol)
   Genes: WP_075735147.1

6. Phosphoserine phosphatase (L-serine), EC 3.1.3.3
   H2O + O-Phospho-L-serine → Phosphate + L-Serine  (cytosol)
   Genes: WP_075733016.1 or WP_075734048.1 or WP_075736362.1

7. Glycine hydroxymethyltransferase, reversible, EC 2.1.2.1
   L-Serine + 5,6,7,8-Tetrahydrofolate ⇌ Glycine + H2O + 5,10-Methylenetetrahydrofolate  (cytosol)
   Genes: WP_075734787.1

8. L-serine deaminase, EC 4.3.1.19
   L-Serine → Ammonium + Pyruvate  (cytosol)
   Genes: WP_075733905.1

9. D-serine deaminase, EC 4.3.1.18
   D-Serine → Ammonium + Pyruvate  (cytosol)
   Genes: WP_075733905.1

Genes: WP_075732267.1, WP_075734787.1, WP_075733584.1, WP_075733186.1, WP_075734385.1, WP_075735147.1, WP_075733016.1, WP_075734048.1, WP_075736362.1, WP_075733905.1

Subsystem: Glycine and Serine Metabolism